3-deoxy-D-manno-octulosonate biosynthesis in Vibrio aquaticus

Class: Carbohydrate biosynthesis. Proteins placed by automatic annotation (unreviewed entries).

Sub-pathway: 3-deoxy-D-manno-octulosonate from D-ribulose 5-phosphate
Step 2 of 3: 3-deoxy-8-phosphooctulonate synthase (EC 2.5.1.55). Genes: kdsA (EJ063_17665, A0A432CTN8)
  D-arabinose 5-phosphate + phosphoenolpyruvate + H2O = 3-deoxy-alpha-D-manno-2-octulosonate-8-phosphate + phosphate [RHEA:14053]
